Menaquinone biosynthesis in Wylensekiella montiformis

Class: Quinol/quinone metabolism. Proteins placed by automatic annotation (unreviewed entries).

Member: aminodeoxyfutalosine synthase (EC 2.5.1.120). Genes: mqnE (FYJ78_04855, A0A6I2UVY1), mqnE (FYJ78_04850, A0A6I2UWS7)
  3-[(1-carboxyvinyl)-oxy]benzoate + S-adenosyl-L-methionine + H2O = 6-amino-6-deoxyfutalosine + hydrogencarbonate + L-methionine + H(+) [RHEA:33075]
Member: cyclic dehypoxanthinyl futalosine synthase (EC 1.21.98.1). Genes: mqnC (FYJ78_04845, A0A6I2UQR1)
  dehypoxanthine futalosine + S-adenosyl-L-methionine = cyclic dehypoxanthinylfutalosinate + 5'-deoxyadenosine + L-methionine + H(+) [RHEA:33083]
Member: chorismate dehydratase (EC 4.2.1.151). Genes: mqnA (FYJ78_11120, A0A6I2V027)
  chorismate = 3-[(1-carboxyvinyl)-oxy]benzoate + H2O [RHEA:40051]
